Oropetium_20150105_13038 targets (part 1 of 4)
Oropetium thomaeum, PlantRegMap

Method: promoter scan with the factor's binding motif, no further support

Genes with the motif in their promoter (3798):
Oropetium_20150105_11585 Oropetium_20150105_24136 Oropetium_20150105_16722 Oropetium_20150105_06205 Oropetium_20150105_20133 Oropetium_20150105_08728 Oropetium_20150105_15307 Oropetium_20150105_11150 Oropetium_20150105_21641 Oropetium_20150105_14254 Oropetium_20150105_21972 Oropetium_20150105_00735 Oropetium_20150105_01189 Oropetium_20150105_19019 Oropetium_20150105_07395 Oropetium_20150105_05986 Oropetium_20150105_27237 Oropetium_20150105_06193 Oropetium_20150105_02918 Oropetium_20150105_23312 Oropetium_20150105_06900 Oropetium_20150105_17559 Oropetium_20150105_26772 Oropetium_20150105_12391 Oropetium_20150105_17452
Oropetium_20150105_19101 Oropetium_20150105_00348 Oropetium_20150105_10720 Oropetium_20150105_23049 Oropetium_20150105_17376 Oropetium_20150105_12766 Oropetium_20150105_10147 Oropetium_20150105_27650 Oropetium_20150105_14540 Oropetium_20150105_27698 Oropetium_20150105_26161 Oropetium_20150105_28344 Oropetium_20150105_27103 Oropetium_20150105_02127 Oropetium_20150105_19049 Oropetium_20150105_05919 Oropetium_20150105_14222 Oropetium_20150105_23755 Oropetium_20150105_24570 Oropetium_20150105_23015 Oropetium_20150105_00743 Oropetium_20150105_03709 Oropetium_20150105_17094 Oropetium_20150105_08286 Oropetium_20150105_05048
Oropetium_20150105_11337 Oropetium_20150105_14628 Oropetium_20150105_03536 Oropetium_20150105_23989 Oropetium_20150105_07428 Oropetium_20150105_07361 Oropetium_20150105_04452 Oropetium_20150105_19829 Oropetium_20150105_06316 Oropetium_20150105_06557 Oropetium_20150105_10777 Oropetium_20150105_10227 Oropetium_20150105_20116 Oropetium_20150105_20210 Oropetium_20150105_07362 Oropetium_20150105_05576 Oropetium_20150105_04525 Oropetium_20150105_25668 Oropetium_20150105_09769 Oropetium_20150105_00657 Oropetium_20150105_04812 Oropetium_20150105_05658 Oropetium_20150105_25561 Oropetium_20150105_09579 Oropetium_20150105_17466
Oropetium_20150105_14295 Oropetium_20150105_02219 Oropetium_20150105_07013 Oropetium_20150105_28364 Oropetium_20150105_03089 Oropetium_20150105_05900 Oropetium_20150105_01948 Oropetium_20150105_24859 Oropetium_20150105_04558 Oropetium_20150105_19084 Oropetium_20150105_10335 Oropetium_20150105_21049 Oropetium_20150105_19027 Oropetium_20150105_19419 Oropetium_20150105_24135 Oropetium_20150105_28075 Oropetium_20150105_12508 Oropetium_20150105_13460 Oropetium_20150105_15355 Oropetium_20150105_12305 Oropetium_20150105_05127 Oropetium_20150105_05388 Oropetium_20150105_26258 Oropetium_20150105_01368 Oropetium_20150105_08824
Oropetium_20150105_08556 Oropetium_20150105_05149 Oropetium_20150105_05923 Oropetium_20150105_11161 Oropetium_20150105_06586 Oropetium_20150105_23598 Oropetium_20150105_15058 Oropetium_20150105_08512 Oropetium_20150105_02589 Oropetium_20150105_03517 Oropetium_20150105_13501 Oropetium_20150105_09826 Oropetium_20150105_22339 Oropetium_20150105_25804 Oropetium_20150105_05586 Oropetium_20150105_04394 Oropetium_20150105_13018 Oropetium_20150105_16179 Oropetium_20150105_07462 Oropetium_20150105_03518 Oropetium_20150105_08282 Oropetium_20150105_19797 Oropetium_20150105_04932 Oropetium_20150105_01019 Oropetium_20150105_24447
Oropetium_20150105_10378 Oropetium_20150105_05060 Oropetium_20150105_22593 Oropetium_20150105_19684 Oropetium_20150105_21116 Oropetium_20150105_17145 Oropetium_20150105_03583 Oropetium_20150105_06993 Oropetium_20150105_24789 Oropetium_20150105_01027 Oropetium_20150105_03443 Oropetium_20150105_17639 Oropetium_20150105_15988 Oropetium_20150105_06267 Oropetium_20150105_27214 Oropetium_20150105_27559 Oropetium_20150105_12921 Oropetium_20150105_00932 Oropetium_20150105_00183 Oropetium_20150105_14682 Oropetium_20150105_24858 Oropetium_20150105_27597 Oropetium_20150105_17651 Oropetium_20150105_09091 Oropetium_20150105_24867
Oropetium_20150105_21256 Oropetium_20150105_17217 Oropetium_20150105_19200 Oropetium_20150105_09496 Oropetium_20150105_20317 Oropetium_20150105_14527 Oropetium_20150105_18121 Oropetium_20150105_11543 Oropetium_20150105_14126 Oropetium_20150105_15536 Oropetium_20150105_11269 Oropetium_20150105_26355 Oropetium_20150105_09571 Oropetium_20150105_17150 Oropetium_20150105_24222 Oropetium_20150105_14555 Oropetium_20150105_14500 Oropetium_20150105_23344 Oropetium_20150105_25698 Oropetium_20150105_01836 Oropetium_20150105_13671 Oropetium_20150105_13778 Oropetium_20150105_18353 Oropetium_20150105_26579 Oropetium_20150105_25281
Oropetium_20150105_01880 Oropetium_20150105_22350 Oropetium_20150105_10856 Oropetium_20150105_07538 Oropetium_20150105_20180 Oropetium_20150105_20881 Oropetium_20150105_02409 Oropetium_20150105_10627 Oropetium_20150105_06896 Oropetium_20150105_03905 Oropetium_20150105_23868 Oropetium_20150105_00792 Oropetium_20150105_20319 Oropetium_20150105_15787 Oropetium_20150105_09845 Oropetium_20150105_25467 Oropetium_20150105_13152 Oropetium_20150105_01058 Oropetium_20150105_04502 Oropetium_20150105_07618 Oropetium_20150105_20010 Oropetium_20150105_18100 Oropetium_20150105_05101 Oropetium_20150105_08696 Oropetium_20150105_09243
Oropetium_20150105_17718 Oropetium_20150105_12289 Oropetium_20150105_06261 Oropetium_20150105_26385 Oropetium_20150105_19802 Oropetium_20150105_14586 Oropetium_20150105_09258 Oropetium_20150105_10028 Oropetium_20150105_26703 Oropetium_20150105_22953 Oropetium_20150105_14156 Oropetium_20150105_04494 Oropetium_20150105_14851 Oropetium_20150105_03269 Oropetium_20150105_05216 Oropetium_20150105_23252 Oropetium_20150105_13647 Oropetium_20150105_04596 Oropetium_20150105_06925 Oropetium_20150105_25855 Oropetium_20150105_17704 Oropetium_20150105_08812 Oropetium_20150105_23432 Oropetium_20150105_13145 Oropetium_20150105_08967
Oropetium_20150105_20077 Oropetium_20150105_14998 Oropetium_20150105_15258 Oropetium_20150105_16275 Oropetium_20150105_12691 Oropetium_20150105_11858 Oropetium_20150105_23974 Oropetium_20150105_22762 Oropetium_20150105_06271 Oropetium_20150105_01533 Oropetium_20150105_18088 Oropetium_20150105_17038 Oropetium_20150105_03215 Oropetium_20150105_18275 Oropetium_20150105_08855 Oropetium_20150105_07855 Oropetium_20150105_03815 Oropetium_20150105_02523 Oropetium_20150105_26398 Oropetium_20150105_22702 Oropetium_20150105_22077 Oropetium_20150105_00158 Oropetium_20150105_14459 Oropetium_20150105_11782 Oropetium_20150105_07295
Oropetium_20150105_24032 Oropetium_20150105_10798 Oropetium_20150105_17175 Oropetium_20150105_16064 Oropetium_20150105_27140 Oropetium_20150105_17904 Oropetium_20150105_03106 Oropetium_20150105_09593 Oropetium_20150105_22076 Oropetium_20150105_00027 Oropetium_20150105_17193 Oropetium_20150105_26850 Oropetium_20150105_21046 Oropetium_20150105_02070 Oropetium_20150105_27951 Oropetium_20150105_13285 Oropetium_20150105_12124 Oropetium_20150105_17556 Oropetium_20150105_06905 Oropetium_20150105_13268 Oropetium_20150105_03262 Oropetium_20150105_03782 Oropetium_20150105_17133 Oropetium_20150105_14923 Oropetium_20150105_09955
Oropetium_20150105_23743 Oropetium_20150105_20515 Oropetium_20150105_04409 Oropetium_20150105_15541 Oropetium_20150105_23243 Oropetium_20150105_17882 Oropetium_20150105_20316 Oropetium_20150105_01519 Oropetium_20150105_27627 Oropetium_20150105_24651 Oropetium_20150105_02252 Oropetium_20150105_11265 Oropetium_20150105_17969 Oropetium_20150105_10887 Oropetium_20150105_09268 Oropetium_20150105_02085 Oropetium_20150105_18547 Oropetium_20150105_21831 Oropetium_20150105_22018 Oropetium_20150105_10048 Oropetium_20150105_09029 Oropetium_20150105_28138 Oropetium_20150105_24532 Oropetium_20150105_14506 Oropetium_20150105_25707
Oropetium_20150105_21565 Oropetium_20150105_20907 Oropetium_20150105_06565 Oropetium_20150105_06593 Oropetium_20150105_08077 Oropetium_20150105_23040 Oropetium_20150105_09740 Oropetium_20150105_14437 Oropetium_20150105_16089 Oropetium_20150105_24934 Oropetium_20150105_16181 Oropetium_20150105_10119 Oropetium_20150105_10541 Oropetium_20150105_19487 Oropetium_20150105_09945 Oropetium_20150105_23163 Oropetium_20150105_21581 Oropetium_20150105_18426 Oropetium_20150105_16499 Oropetium_20150105_09647 Oropetium_20150105_10913 Oropetium_20150105_08821 Oropetium_20150105_00029 Oropetium_20150105_27524 Oropetium_20150105_19401
Oropetium_20150105_02353 Oropetium_20150105_00593 Oropetium_20150105_21930 Oropetium_20150105_19530 Oropetium_20150105_22224 Oropetium_20150105_11416 Oropetium_20150105_22560 Oropetium_20150105_07787 Oropetium_20150105_11817 Oropetium_20150105_14186 Oropetium_20150105_26021 Oropetium_20150105_01859 Oropetium_20150105_20172 Oropetium_20150105_13781 Oropetium_20150105_03244 Oropetium_20150105_11089 Oropetium_20150105_07900 Oropetium_20150105_11468 Oropetium_20150105_25709 Oropetium_20150105_19930 Oropetium_20150105_06912 Oropetium_20150105_25226 Oropetium_20150105_17459 Oropetium_20150105_25901 Oropetium_20150105_05738
Oropetium_20150105_26500 Oropetium_20150105_22388 Oropetium_20150105_09976 Oropetium_20150105_10034 Oropetium_20150105_23433 Oropetium_20150105_18909 Oropetium_20150105_00194 Oropetium_20150105_17161 Oropetium_20150105_21823 Oropetium_20150105_05868 Oropetium_20150105_10784 Oropetium_20150105_15704 Oropetium_20150105_12332 Oropetium_20150105_03164 Oropetium_20150105_17099 Oropetium_20150105_14133 Oropetium_20150105_10822 Oropetium_20150105_01998 Oropetium_20150105_25761 Oropetium_20150105_20085 Oropetium_20150105_01798 Oropetium_20150105_26585 Oropetium_20150105_16319 Oropetium_20150105_20129 Oropetium_20150105_22084
Oropetium_20150105_07300 Oropetium_20150105_18178 Oropetium_20150105_05416 Oropetium_20150105_18620 Oropetium_20150105_16847 Oropetium_20150105_19700 Oropetium_20150105_09206 Oropetium_20150105_02528 Oropetium_20150105_00420 Oropetium_20150105_08825 Oropetium_20150105_04787 Oropetium_20150105_20389 Oropetium_20150105_17283 Oropetium_20150105_00553 Oropetium_20150105_15717 Oropetium_20150105_24562 Oropetium_20150105_25177 Oropetium_20150105_04054 Oropetium_20150105_12084 Oropetium_20150105_20448 Oropetium_20150105_10676 Oropetium_20150105_12008 Oropetium_20150105_24590 Oropetium_20150105_12556 Oropetium_20150105_28182
Oropetium_20150105_11102 Oropetium_20150105_15578 Oropetium_20150105_17980 Oropetium_20150105_00066 Oropetium_20150105_20628 Oropetium_20150105_26140 Oropetium_20150105_02626 Oropetium_20150105_19976 Oropetium_20150105_18284 Oropetium_20150105_27003 Oropetium_20150105_13454 Oropetium_20150105_06909 Oropetium_20150105_15790 Oropetium_20150105_23855 Oropetium_20150105_10519 Oropetium_20150105_25471 Oropetium_20150105_15870 Oropetium_20150105_02839 Oropetium_20150105_00040 Oropetium_20150105_19804 Oropetium_20150105_19253 Oropetium_20150105_23750 Oropetium_20150105_15028 Oropetium_20150105_05053 Oropetium_20150105_22409
Oropetium_20150105_12795 Oropetium_20150105_02327 Oropetium_20150105_07623 Oropetium_20150105_26340 Oropetium_20150105_06004 Oropetium_20150105_22661 Oropetium_20150105_19914 Oropetium_20150105_21228 Oropetium_20150105_05949 Oropetium_20150105_08740 Oropetium_20150105_03174 Oropetium_20150105_23405 Oropetium_20150105_09332 Oropetium_20150105_20820 Oropetium_20150105_07672 Oropetium_20150105_10585 Oropetium_20150105_27266 Oropetium_20150105_21472 Oropetium_20150105_11829 Oropetium_20150105_12504 Oropetium_20150105_18468 Oropetium_20150105_24236 Oropetium_20150105_27090 Oropetium_20150105_09078 Oropetium_20150105_24850
Oropetium_20150105_21592 Oropetium_20150105_03543 Oropetium_20150105_10341 Oropetium_20150105_00791 Oropetium_20150105_11397 Oropetium_20150105_15555 Oropetium_20150105_11294 Oropetium_20150105_17013 Oropetium_20150105_19152 Oropetium_20150105_02241 Oropetium_20150105_10503 Oropetium_20150105_18992 Oropetium_20150105_26543 Oropetium_20150105_20364 Oropetium_20150105_25602 Oropetium_20150105_10586 Oropetium_20150105_09331 Oropetium_20150105_25969 Oropetium_20150105_24496 Oropetium_20150105_15742 Oropetium_20150105_18466 Oropetium_20150105_02724 Oropetium_20150105_01643 Oropetium_20150105_11348 Oropetium_20150105_16166
Oropetium_20150105_16230 Oropetium_20150105_07235 Oropetium_20150105_17595 Oropetium_20150105_06781 Oropetium_20150105_16396 Oropetium_20150105_16478 Oropetium_20150105_15093 Oropetium_20150105_06735 Oropetium_20150105_00251 Oropetium_20150105_05141 Oropetium_20150105_10388 Oropetium_20150105_14209 Oropetium_20150105_19874 Oropetium_20150105_03153 Oropetium_20150105_20580 Oropetium_20150105_25421 Oropetium_20150105_04352 Oropetium_20150105_06983 Oropetium_20150105_15456 Oropetium_20150105_13718 Oropetium_20150105_13985 Oropetium_20150105_10332 Oropetium_20150105_23119 Oropetium_20150105_11687 Oropetium_20150105_26497
Oropetium_20150105_08049 Oropetium_20150105_22115 Oropetium_20150105_01601 Oropetium_20150105_21314 Oropetium_20150105_17605 Oropetium_20150105_18160 Oropetium_20150105_13067 Oropetium_20150105_27598 Oropetium_20150105_16136 Oropetium_20150105_20747 Oropetium_20150105_06894 Oropetium_20150105_03881 Oropetium_20150105_21504 Oropetium_20150105_12535 Oropetium_20150105_07497 Oropetium_20150105_13255 Oropetium_20150105_09086 Oropetium_20150105_09288 Oropetium_20150105_16695 Oropetium_20150105_00869 Oropetium_20150105_02370 Oropetium_20150105_26489 Oropetium_20150105_19496 Oropetium_20150105_00971 Oropetium_20150105_06833
Oropetium_20150105_17760 Oropetium_20150105_07440 Oropetium_20150105_27823 Oropetium_20150105_05580 Oropetium_20150105_13783 Oropetium_20150105_20681 Oropetium_20150105_02259 Oropetium_20150105_03233 Oropetium_20150105_16973 Oropetium_20150105_22022 Oropetium_20150105_23512 Oropetium_20150105_14181 Oropetium_20150105_23843 Oropetium_20150105_04140 Oropetium_20150105_15433 Oropetium_20150105_11365 Oropetium_20150105_25921 Oropetium_20150105_09446 Oropetium_20150105_15267 Oropetium_20150105_24866 Oropetium_20150105_05649 Oropetium_20150105_21855 Oropetium_20150105_13535 Oropetium_20150105_11264 Oropetium_20150105_08506
Oropetium_20150105_23930 Oropetium_20150105_18677 Oropetium_20150105_12247 Oropetium_20150105_05244 Oropetium_20150105_15861 Oropetium_20150105_09237 Oropetium_20150105_22006 Oropetium_20150105_19775 Oropetium_20150105_16896 Oropetium_20150105_10162 Oropetium_20150105_17709 Oropetium_20150105_24654 Oropetium_20150105_13831 Oropetium_20150105_05049 Oropetium_20150105_23701 Oropetium_20150105_23470 Oropetium_20150105_02308 Oropetium_20150105_07871 Oropetium_20150105_15265 Oropetium_20150105_04826 Oropetium_20150105_09567 Oropetium_20150105_25244 Oropetium_20150105_09323 Oropetium_20150105_05553 Oropetium_20150105_21767
Oropetium_20150105_09301 Oropetium_20150105_27924 Oropetium_20150105_25081 Oropetium_20150105_01946 Oropetium_20150105_06133 Oropetium_20150105_04782 Oropetium_20150105_06990 Oropetium_20150105_20548 Oropetium_20150105_25463 Oropetium_20150105_00604 Oropetium_20150105_11032 Oropetium_20150105_15009 Oropetium_20150105_11361 Oropetium_20150105_20583 Oropetium_20150105_22297 Oropetium_20150105_13193 Oropetium_20150105_20397 Oropetium_20150105_07578 Oropetium_20150105_17685 Oropetium_20150105_02633 Oropetium_20150105_20234 Oropetium_20150105_01336 Oropetium_20150105_14063 Oropetium_20150105_24229 Oropetium_20150105_18263
Oropetium_20150105_13383 Oropetium_20150105_13149 Oropetium_20150105_10391 Oropetium_20150105_15190 Oropetium_20150105_09791 Oropetium_20150105_08247 Oropetium_20150105_12568 Oropetium_20150105_21431 Oropetium_20150105_19499 Oropetium_20150105_07080 Oropetium_20150105_24344 Oropetium_20150105_11973 Oropetium_20150105_01411 Oropetium_20150105_09304 Oropetium_20150105_00485 Oropetium_20150105_14030 Oropetium_20150105_25033 Oropetium_20150105_22541 Oropetium_20150105_26898 Oropetium_20150105_10343 Oropetium_20150105_19436 Oropetium_20150105_11508 Oropetium_20150105_05233 Oropetium_20150105_20751 Oropetium_20150105_20685
Oropetium_20150105_24008 Oropetium_20150105_23660 Oropetium_20150105_11502 Oropetium_20150105_12018 Oropetium_20150105_10910 Oropetium_20150105_07168 Oropetium_20150105_13341 Oropetium_20150105_21403 Oropetium_20150105_21548 Oropetium_20150105_11374 Oropetium_20150105_23520 Oropetium_20150105_08756 Oropetium_20150105_00703 Oropetium_20150105_05147 Oropetium_20150105_07333 Oropetium_20150105_05218 Oropetium_20150105_18738 Oropetium_20150105_20002 Oropetium_20150105_15868 Oropetium_20150105_16229 Oropetium_20150105_21636 Oropetium_20150105_02168 Oropetium_20150105_03489 Oropetium_20150105_22515 Oropetium_20150105_24734
Oropetium_20150105_07734 Oropetium_20150105_22048 Oropetium_20150105_14055 Oropetium_20150105_07466 Oropetium_20150105_24519 Oropetium_20150105_27190 Oropetium_20150105_10118 Oropetium_20150105_23222 Oropetium_20150105_02855 Oropetium_20150105_11404 Oropetium_20150105_20313 Oropetium_20150105_18279 Oropetium_20150105_17174 Oropetium_20150105_05020 Oropetium_20150105_26765 Oropetium_20150105_05808 Oropetium_20150105_27191 Oropetium_20150105_28132 Oropetium_20150105_22919 Oropetium_20150105_27257 Oropetium_20150105_16380 Oropetium_20150105_10017 Oropetium_20150105_03302 Oropetium_20150105_17550 Oropetium_20150105_05817
Oropetium_20150105_05565 Oropetium_20150105_28281 Oropetium_20150105_10493 Oropetium_20150105_03429 Oropetium_20150105_03869 Oropetium_20150105_21648 Oropetium_20150105_23348 Oropetium_20150105_20370 Oropetium_20150105_10311 Oropetium_20150105_05237 Oropetium_20150105_10957 Oropetium_20150105_04156 Oropetium_20150105_24960 Oropetium_20150105_21055 Oropetium_20150105_18454 Oropetium_20150105_20388 Oropetium_20150105_18107 Oropetium_20150105_08926 Oropetium_20150105_17442 Oropetium_20150105_22057 Oropetium_20150105_17771 Oropetium_20150105_18985 Oropetium_20150105_22411 Oropetium_20150105_20311 Oropetium_20150105_21795
Oropetium_20150105_05637 Oropetium_20150105_09751 Oropetium_20150105_10369 Oropetium_20150105_14913 Oropetium_20150105_05939 Oropetium_20150105_10392 Oropetium_20150105_06290 Oropetium_20150105_21698 Oropetium_20150105_02374 Oropetium_20150105_28161 Oropetium_20150105_20015 Oropetium_20150105_00448 Oropetium_20150105_25120 Oropetium_20150105_12069 Oropetium_20150105_16600 Oropetium_20150105_20517 Oropetium_20150105_05379 Oropetium_20150105_22958 Oropetium_20150105_12555 Oropetium_20150105_27127 Oropetium_20150105_05618 Oropetium_20150105_09276 Oropetium_20150105_22738 Oropetium_20150105_02615 Oropetium_20150105_10500
Oropetium_20150105_17640 Oropetium_20150105_16829 Oropetium_20150105_03151 Oropetium_20150105_16775 Oropetium_20150105_17553 Oropetium_20150105_23220 Oropetium_20150105_06598 Oropetium_20150105_14835 Oropetium_20150105_16539 Oropetium_20150105_11626 Oropetium_20150105_21871 Oropetium_20150105_16601 Oropetium_20150105_09488 Oropetium_20150105_10235 Oropetium_20150105_27710 Oropetium_20150105_01084 Oropetium_20150105_23645 Oropetium_20150105_16365 Oropetium_20150105_27950 Oropetium_20150105_09855 Oropetium_20150105_04891 Oropetium_20150105_14333 Oropetium_20150105_02461 Oropetium_20150105_04422 Oropetium_20150105_01166
Oropetium_20150105_13162 Oropetium_20150105_28335 Oropetium_20150105_20867 Oropetium_20150105_04886 Oropetium_20150105_28272 Oropetium_20150105_03364 Oropetium_20150105_17117 Oropetium_20150105_21751 Oropetium_20150105_20019 Oropetium_20150105_14359 Oropetium_20150105_18942 Oropetium_20150105_22761 Oropetium_20150105_03305 Oropetium_20150105_15627 Oropetium_20150105_10470 Oropetium_20150105_16751 Oropetium_20150105_07511 Oropetium_20150105_02421 Oropetium_20150105_09503 Oropetium_20150105_26397 Oropetium_20150105_21136 Oropetium_20150105_24636 Oropetium_20150105_04813 Oropetium_20150105_12729 Oropetium_20150105_06336
Oropetium_20150105_25083 Oropetium_20150105_22981 Oropetium_20150105_28169 Oropetium_20150105_21931 Oropetium_20150105_22430 Oropetium_20150105_26453 Oropetium_20150105_09382 Oropetium_20150105_27284 Oropetium_20150105_26646 Oropetium_20150105_08708 Oropetium_20150105_18177 Oropetium_20150105_01744 Oropetium_20150105_12330 Oropetium_20150105_06828 Oropetium_20150105_14995 Oropetium_20150105_23977 Oropetium_20150105_17449 Oropetium_20150105_27168 Oropetium_20150105_17936 Oropetium_20150105_26988 Oropetium_20150105_21071 Oropetium_20150105_18387 Oropetium_20150105_15097 Oropetium_20150105_11052 Oropetium_20150105_03054
Oropetium_20150105_26057 Oropetium_20150105_12906 Oropetium_20150105_11233 Oropetium_20150105_04421 Oropetium_20150105_25781 Oropetium_20150105_11441 Oropetium_20150105_00847 Oropetium_20150105_18066 Oropetium_20150105_25386 Oropetium_20150105_11730 Oropetium_20150105_14457 Oropetium_20150105_26623 Oropetium_20150105_20870 Oropetium_20150105_07990 Oropetium_20150105_11289 Oropetium_20150105_08644 Oropetium_20150105_20266 Oropetium_20150105_14082 Oropetium_20150105_18238 Oropetium_20150105_16950 Oropetium_20150105_07175 Oropetium_20150105_01247 Oropetium_20150105_27916 Oropetium_20150105_05552 Oropetium_20150105_10429
Oropetium_20150105_26905 Oropetium_20150105_07167 Oropetium_20150105_15324 Oropetium_20150105_13590 Oropetium_20150105_13537 Oropetium_20150105_10049 Oropetium_20150105_25025 Oropetium_20150105_19070 Oropetium_20150105_03077 Oropetium_20150105_17188 Oropetium_20150105_11110 Oropetium_20150105_18480 Oropetium_20150105_07030 Oropetium_20150105_15473 Oropetium_20150105_22445 Oropetium_20150105_14366 Oropetium_20150105_09872 Oropetium_20150105_05161 Oropetium_20150105_15769 Oropetium_20150105_25558 Oropetium_20150105_21856 Oropetium_20150105_09502 Oropetium_20150105_17333 Oropetium_20150105_14946 Oropetium_20150105_28180
Oropetium_20150105_02408 Oropetium_20150105_18214 Oropetium_20150105_18667 Oropetium_20150105_25098 Oropetium_20150105_09223 Oropetium_20150105_22837 Oropetium_20150105_18208 Oropetium_20150105_17454 Oropetium_20150105_10716 Oropetium_20150105_17292 Oropetium_20150105_12063 Oropetium_20150105_11170 Oropetium_20150105_14590 Oropetium_20150105_26294 Oropetium_20150105_22527 Oropetium_20150105_07581 Oropetium_20150105_26019 Oropetium_20150105_15311 Oropetium_20150105_07334 Oropetium_20150105_26304 Oropetium_20150105_03837 Oropetium_20150105_26522 Oropetium_20150105_15809 Oropetium_20150105_10975 Oropetium_20150105_24268
Oropetium_20150105_18132 Oropetium_20150105_15144 Oropetium_20150105_14318 Oropetium_20150105_26914 Oropetium_20150105_19068 Oropetium_20150105_01712 Oropetium_20150105_02511 Oropetium_20150105_06280 Oropetium_20150105_19656 Oropetium_20150105_18987 Oropetium_20150105_25342 Oropetium_20150105_10035 Oropetium_20150105_07373 Oropetium_20150105_17940 Oropetium_20150105_21849 Oropetium_20150105_09354 Oropetium_20150105_22649 Oropetium_20150105_13311 Oropetium_20150105_01369 Oropetium_20150105_10163 Oropetium_20150105_17923 Oropetium_20150105_23069 Oropetium_20150105_03156 Oropetium_20150105_14034 Oropetium_20150105_24989
Oropetium_20150105_11693 Oropetium_20150105_17446 Oropetium_20150105_13602 Oropetium_20150105_19507 Oropetium_20150105_05563 Oropetium_20150105_15823 Oropetium_20150105_24046 Oropetium_20150105_25020 Oropetium_20150105_22252 Oropetium_20150105_10094 Oropetium_20150105_06134 Oropetium_20150105_17504 Oropetium_20150105_07540 Oropetium_20150105_03401 Oropetium_20150105_17451 Oropetium_20150105_24561 Oropetium_20150105_05857 Oropetium_20150105_08535 Oropetium_20150105_27270 Oropetium_20150105_01956 Oropetium_20150105_19590 Oropetium_20150105_01130 Oropetium_20150105_21573 Oropetium_20150105_14935 Oropetium_20150105_12873
Oropetium_20150105_09613 Oropetium_20150105_05138 Oropetium_20150105_23034 Oropetium_20150105_12938 Oropetium_20150105_05560 Oropetium_20150105_21840 Oropetium_20150105_25402 Oropetium_20150105_12856 Oropetium_20150105_28314 Oropetium_20150105_03917 Oropetium_20150105_26419 Oropetium_20150105_04235 Oropetium_20150105_16742 Oropetium_20150105_07745 Oropetium_20150105_14114 Oropetium_20150105_06364 Oropetium_20150105_16682 Oropetium_20150105_06422 Oropetium_20150105_21868 Oropetium_20150105_08642 Oropetium_20150105_25173 Oropetium_20150105_02368 Oropetium_20150105_18473 Oropetium_20150105_09347 Oropetium_20150105_04003
